A KEGG organism pathway
Organism: Peptoniphilus sp. ING2-D1G (Prokaryotes > Bacteria > other Bacillota > Peptoniphilus)
The steps and any description are KEGG's general ones. This genome's genes are matched to them by orthology.

Genes
* ING2D1G_0108: 16S ribosomal RNA [K01977]
* ING2D1G_0294: 16S ribosomal RNA [K01977]
* ING2D1G_0522: 16S ribosomal RNA [K01977]
* ING2D1G_0928: 16S ribosomal RNA [K01977]
* ING2D1G_0114: 5S ribosomal RNA [K01985]
* ING2D1G_0300: 5S ribosomal RNA [K01985]
* ING2D1G_0528: 5S ribosomal RNA [K01985]
* ING2D1G_0923: 5S ribosomal RNA [K01985]
* ING2D1G_0269: putative 4-hydroxy-3-methylbut-2-enyl diphosphate reductase [K02945]
* rpsB (ING2D1G_0865): 30S ribosomal protein S2 [K02967]
* rpsC (ING2D1G_1114): 30S ribosomal protein S3 [K02982]
* rpsD2 (ING2D1G_0840): 30S ribosomal protein S4 B [K02986]
* rpsE (ING2D1G_1103): 30S ribosomal protein S5 [K02988]
* ING2D1G_1282: Ribosomal protein S6 [K02990]
* rpsG (ING2D1G_0402): 30S ribosomal protein S7 [K02992]
* rpsH (ING2D1G_1106): 30S ribosomal protein S8 [K02994]
* rpsI (ING2D1G_1005): 30S ribosomal protein S9 [K02996]
* ING2D1G_1121: ribosomal protein S10 [K02946]
* rpsK (ING2D1G_1094): 30S ribosomal protein S11 [K02948]
* rpsL (ING2D1G_0401): 30S ribosomal protein S12 [K02950]
* ING2D1G_1095: 30S ribosomal protein S13 [K02952]
* ING2D1G_1107: hypothetical protein [K02954]
* ING2D1G_0791: 30S ribosomal protein S15 [K02956]
* ING2D1G_0899: 30S ribosomal protein S16 [K02959]
* ING2D1G_1111: hypothetical protein [K02961]
* ING2D1G_1280: hypothetical protein [K02963]
* ING2D1G_1116: ribosomal protein S19 [K02965]
* ING2D1G_0995: 30S ribosomal protein S20 [K02968]
* ING2D1G_0981: Ribosomal protein S21 [K02970]
* rplA (ING2D1G_0547): 50S ribosomal protein L1 [K02863]
* rplB (ING2D1G_1117): 50S ribosomal protein L2 [K02886]
* rplC (ING2D1G_1120): 50S ribosomal protein L3 [K02906]
* rplD (ING2D1G_1119): 50S ribosomal protein L4 [K02926]
* rplE (ING2D1G_1108): 50S ribosomal protein L5 [K02931]
* rplF (ING2D1G_1105): 50S ribosomal protein L6 [K02933]
* ING2D1G_0400: Ribosomal protein L7Ae/L30e/S12e/Gadd45 [K07590]
* rplI (ING2D1G_0121): 50S ribosomal protein L9 [K02939]
* ING2D1G_0550: ribosomal protein L10 [K02864]
* rplK (ING2D1G_0546): 50S ribosomal protein L11 [K02867]
* ING2D1G_0551: hypothetical protein [K02935]
* rplM (ING2D1G_1006): 50S ribosomal protein L13 [K02871]
* rplN (ING2D1G_1110): 50S ribosomal protein L14 [K02874]
* rplO (ING2D1G_1101): 50S ribosomal protein L15 [K02876]
* rplP (ING2D1G_1113): 50S ribosomal protein L16 [K02878]
* ING2D1G_1092: ribosomal protein L17 [K02879]
* ING2D1G_1104: ribosomal protein L18 [K02881]
* ING2D1G_0895: ribosomal protein L19 [K02884]
* rplT (ING2D1G_0854): ribosomal protein L20 [K02887]
* ING2D1G_0390: ribosomal protein L21 [K02888]
* rplV (ING2D1G_1115): 50S ribosomal protein L22 [K02890]
* ING2D1G_1118: 50S ribosomal protein L23 [K02892]
* ING2D1G_1109: ribosomal protein L24 [K02895]
* rplY (ING2D1G_0440): 50S ribosomal protein L25 [K02897]
* ING2D1G_0392: ribosomal protein L27 [K02899]
* ING2D1G_0656: 50S ribosomal protein L28 [K02902]
* ING2D1G_1112: large subunit ribosomal protein L29 [K02904]
* ING2D1G_1102: ribosomal protein L30 [K02907]
* ING2D1G_0850: hypothetical protein [K02909]
* ING2D1G_0666: 50S ribosomal protein L32 [K02911]
* ING2D1G_0855: 50S ribosomal protein L35 [K02916]
* ING2D1G_1096: 50S ribosomal protein L36 [K02919]

This pathway is Ribosome - Peptoniphilus sp. ING2-D1G.
KEGG pathway ped03010
Class: Genetic Information Processing > Translation
